Pathway: Hippo signaling pathway - Macaca nemestrina (pig-tailed macaque)
KEGG pathway mni04390
Organism: Macaca nemestrina (pig-tailed macaque) (Eukaryotes > Animals > Mammals > Primates)
Genes are placed on KEGG's reference pathway by orthology. The organism may not use every step.
Class: Environmental Information Processing > Signal transduction

## Interactions and regulation (reference wiring, genes placed by orthology)
  Key: -> activation, -| inhibition, => induced expression, =| repressed expression, --- binding, -+- dissociation, ..> indirect effect, -/- lost interaction, ... state change.
  CRB2/CRB1 --- CRB2/CRB1
  CDH1 --- CDH1
  PARD3 --- PARD6B/PARD6G/PARD6A
  PARD6B/PARD6G/PARD6A --- PRKCZ/PRKCI
  PATJ --- PALS1
  PALS1 --- AMOT
  AMOT --- YAP1/WWTR1
  LIMD1/WTIP/AJUBA -| SAV1; LATS1/LATS2
  LATS1/LATS2 -| YAP1/WWTR1 (phosphorylation)
  the complex of LLGL2/LLGL1 + SCRIB + DLG1 group (DLG1, DLG2, DLG3, DLG4, DLG5) -| YAP1/WWTR1 (indirect effect)
  the complex of WWC1 + NF2 + FRMD1/FRMD6 -> STK3 (indirect effect)
  STK3 -> LATS1/LATS2; MOB1A/MOB1B (phosphorylation)
  BTRC/FBXW11 -| YAP1/WWTR1
  CSNK1D/CSNK1E -| YAP1/WWTR1
  the complex of YAP1/WWTR1 + TPRG1L => BBC3
  the complex of YAP1/WWTR1 + TEAD3 group (TEAD3, TEAD4, TEAD1, TEAD2) => CCN2; GLI2
  TGFB1/TGFB2/TGFB3 -> TGFBR1/TGFBR2
  TGFBR1/TGFBR2 -> SMAD2/SMAD3 (phosphorylation)
  SMAD2/SMAD3 -> BMPR1A/BMPR1B/BMPR2; SMAD1 (phosphorylation)
  SMAD2/SMAD3 --- SMAD4
  BMPR1A/BMPR1B/BMPR2 -> SMAD1 (phosphorylation)
  SMAD1 --- SMAD4
  YAP1 -| TGFBR1/TGFBR2; SMAD2/SMAD3
  RASSF6 -| STK3
  RASSF1 -> STK3
  PPP2CA group (PPP2CA, PPP2CB, PPP2R1B, PPP2R1A, PPP2R2B, PPP2R2D, PPP2R2A, PPP2R2C) -| STK3 (dephosphorylation)
  PPP2CA group -> YAP1/WWTR1 (dephosphorylation)
  the complex of PPP1CA/PPP1CB/PPP1CC + TP53BP2 -> YAP1/WWTR1 (dephosphorylation)
  YAP1/WWTR1 => AREG; BIRC5; AFP; ITGB2; FGF1
  the complex of SMAD4 + YAP1/WWTR1 + SMAD2/SMAD3 => SERPINE1; CCN2
  BMP2 group (BMP2, BMP4, BMP5, BMP6, BMP7, BMP8A, BMP8B, GDF5, GDF6, GDF7, AMH) -> BMPR1A/BMPR1B/BMPR2
  WNT1 group (WNT1, WNT2, WNT2B, WNT3, WNT3A, WNT4, WNT5A, WNT5B, WNT6, WNT7A, WNT7B, WNT8A, WNT8B, WNT9B, WNT9A, WNT10A, WNT10B, WNT11, WNT16) -> FZD7 group (FZD7, FZD1, FZD2, FZD3, FZD4, FZD5, FZD8, FZD6, FZD10, FZD9)
  FZD7 group -> DVL2/DVL3/DVL1
  the complex of CSNK1D/CSNK1E + DVL2/DVL3/DVL1 -| GSK3B
  GSK3B -| the complex of CTNNB1 + APC2/APC + AXIN1/AXIN2 (phosphorylation)
  the complex of WWTR1 + YWHAZ group (YWHAZ, YWHAQ, YWHAB, YWHAE, YWHAH, YWHAG, 105498986 [YWHAB_Q_Z]) -| CSNK1D/CSNK1E
  CTNNB1 -> TCF7 group (TCF7, TCF7L1, TCF7L2, LEF1)
  the complex of SMAD1 + SMAD4 + YAP1 => ID1; ID2
  the complex of TCF7 group + TEAD3 group + YAP1 => AXIN1/AXIN2; NKD2/NKD1; MYC; CCND1/CCND2/CCND3; SOX2; SNAI2; BIRC2/BIRC3/BIRC5
  ACTG1/ACTB/105474784 [ACTB_G1] -> STK3 (indirect effect)
  CTNNA2/CTNNA3/CTNNA1 -> YWHAZ group
  YWHAZ group --- YAP1/WWTR1

## Genes
  WNT2 (105475541): protein Wnt-2 [K00182]
  WNT2B (105479182): protein Wnt-2b [K00182]
  WNT3 (105468256): proto-oncogene Wnt-3 [K00312]
  WNT3A (105499661): protein Wnt-3a [K00312]
  WNT4 (105494399): protein Wnt-4 isoform X2 [K00408]
  WNT5A (105480585): protein Wnt-5a isoform X1 [K00444]
  WNT5B (105484103): protein Wnt-5b isoform X1 [K00444]
  WNT6 (105481234): protein Wnt-6 isoform X1 [K00445]
  WNT7A (105477747): protein Wnt-7a [K00572]
  WNT7B (105489807): protein Wnt-7b isoform X1 [K00572]
  WNT8A (105467084): protein Wnt-8a [K00714]
  WNT8B (105478396): protein Wnt-8b [K00714]
  WNT9B (105469589): protein Wnt-9b [K01064]
  WNT9A (105499659): protein Wnt-9a [K01064]
  WNT10A (105481233): protein Wnt-10a [K01357]
  WNT10B (105492890): protein Wnt-10b [K01357]
  WNT11 (105468775): protein Wnt-11 isoform X1 [K01384]
  WNT16 (105475297): protein Wnt-16 [K01558]
  APC2 (105486099): adenomatous polyposis coli protein 2 isoform X1 [K02085]
  APC (105499964): adenomatous polyposis coli protein isoform X1 [K02085]
  CTNNB1 (105480261): catenin beta-1 isoform X1 [K02105]
  AXIN1 (105485918): axin 1 [K02157]
  FZD2 (105468999): frizzled-2 [K02235]
  FZD3 (105482143): LOW QUALITY PROTEIN: frizzled-3 [K02329]
  DVL2 (105473235): segment polarity protein dishevelled homolog DVL-2 isoform X1 [K02353]
  DVL3 (105480120): segment polarity protein dishevelled homolog DVL-3 isoform X1 [K02353]
  DVL1 (105498314): LOW QUALITY PROTEIN: segment polarity protein dishevelled homolog DVL-1 [K02353]
  FZD4 (105468880): frizzled-4 isoform X1 [K02354]
  FZD5 (105468003): frizzled-5 [K02375]
  FZD8 (105495957): LOW QUALITY PROTEIN: frizzled-8 [K02375]
  FZD6 (105476018): frizzled-6 isoform X1 [K02376]
  FZD7 (105468085): frizzled-7 [K02432]
  FZD1 (105475481): frizzled-1 [K02432]
  TCF7 (105467144): transcription factor 7 [K02620]
  FZD10 (105490525): frizzled-10 [K02842]
  FZD9 (105496750): frizzled-9 [K02842]
  GSK3B (105470323): glycogen synthase kinase-3 beta isoform X1 [K03083; EC 2.7.11.26]
  WNT1 (105492891): proto-oncogene Wnt-1 [K03209]
  NKD2 (105464581): protein naked cuticle homolog 2 isoform X1 [K03213]
  NKD1 (105492253): protein naked cuticle homolog 1 [K03213]
  BTRC (105478371): F-box/WD repeat-containing protein 1A isoform X1 [K03362]
  FBXW11 (105480870): F-box/WD repeat-containing protein 11 isoform X1 [K03362]
  PPP2R1B (105493624): serine/threonine-protein phosphatase 2A 65 kDa regulatory subunit A beta isoform isoform X1 [K03456]
  PPP2R1A (105497074): serine/threonine-protein phosphatase 2A 65 kDa regulatory subunit A alpha isoform [K03456]
  SERPINE1 (105492730): LOW QUALITY PROTEIN: plasminogen activator inhibitor 1 [K03982]
  PARD3 (105495968): partitioning defective 3 homolog isoform X1 [K04237]
  PPP2R2B (105466919): serine/threonine-protein phosphatase 2A 55 kDa regulatory subunit B beta isoform isoform X1 [K04354]
  PPP2R2D (105470886): serine/threonine-protein phosphatase 2A 55 kDa regulatory subunit B delta isoform isoform X1 [K04354]
  PPP2R2A (105482032): serine/threonine-protein phosphatase 2A 55 kDa regulatory subunit B alpha isoform isoform X1 [K04354]
  PPP2R2C (105483910): protein phosphatase 2, regulatory subunit B, gamma isoform X1 [K04354]
  MYC (105492792): myc proto-oncogene protein isoform X1 [K04377]
  PPP2CA (105467143): serine/threonine-protein phosphatase 2A catalytic subunit alpha isoform isoform X1 [K04382; EC 3.1.3.16]
  PPP2CB (105481960): serine/threonine-protein phosphatase 2A catalytic subunit beta isoform isoform X1 [K04382; EC 3.1.3.16]
  AXIN2 (105469022): axin-2 isoform X1 [K04385]
  TGFBR2 (105470963): TGF-beta receptor type-2 isoform X1 [K04388; EC 2.7.11.30]
  STK3 (105476082): serine/threonine kinase 3 [K04412]
  TCF7L1 (105465371): transcription factor 7-like 1 [K04490]
  TCF7L2 (105467983): transcription factor 7-like 2 [K04491]
  LEF1 (105486288): lymphoid enhancer-binding factor 1 [K04492]
  SMAD2 (105489370): mothers against decapentaplegic homolog 2 isoform X1 [K04500]
  SMAD4 (105489417): mothers against decapentaplegic homolog 4 [K04501]
  CCND1 (105469727): G1/S-specific cyclin-D1 [K04503]
  BMP4 (105481800): bone morphogenetic protein 4 isoform X1 [K04662]
  BMP5 (105479543): bone morphogenetic protein 5 [K04663]
  GDF5 (105496264): growth differentiation factor 5 [K04664]
  AMH (105485891): anti-mullerian hormone [K04665]
  BMPR2 (105468076): bone morphogenetic protein receptor type-2 isoform X1 [K04671; EC 2.7.11.30]
  BMPR1A (105495979): bone morphogenetic protein receptor type-1A [K04673; EC 2.7.11.30]
  TGFBR1 (105477209): TGF-beta receptor type-1 isoform X1 [K04674; EC 2.7.11.30]
  SMAD1 (105463413): mothers against decapentaplegic homolog 1 [K04676]
  ID1 (105496159): DNA-binding protein inhibitor ID-1 [K04680]
  CDH1 (105491370): cadherin-1 isoform X1 [K05689]
  CTNNA2 (105465339): catenin alpha-2 isoform X1 [K05691]
  CTNNA3 (105466141): catenin alpha-3 [K05691]
  CTNNA1 (105467073): catenin alpha-1 isoform X1 [K05691]
  ACTG1 (105469296): actin, cytoplasmic 2 [K05692]
  105474784: LOW QUALITY PROTEIN: actin-like [K05692]
  ACTB (105497365): actin, cytoplasmic 1 [K05692]
  SNAI2 (105495674): snail 2 [K05706]
  PRKCI (105465838): protein kinase C iota type isoform X1 [K06069; EC 2.7.11.13]
  PALS1 (105472843): MAGUK p55 subfamily member 5 isoform X1 [K06091]
  PATJ (105495168): InaD-like protein [K06092]
  PARD6B (105470680): partitioning defective 6 homolog beta [K06093]
  PARD6G (105489258): partitioning defective 6 homolog gamma [K06093]
  PARD6A (105491416): partitioning defective 6 homolog alpha isoform X1 [K06093]
  LLGL2 (105469165): lethal(2) giant larvae protein [K06094]
  LLGL1 (105491050): lethal(2) giant larvae protein [K06094]
  PPP1CA (105469672): serine/threonine-protein phosphatase PP1-alpha catalytic subunit [K06269; EC 3.1.3.16]
  PPP1CB (105479729): serine/threonine-protein phosphatase PP1-beta catalytic subunit [K06269; EC 3.1.3.16]
  PPP1CC (105493733): serine/threonine-protein phosphatase PP1-gamma catalytic subunit [K06269; EC 3.1.3.16]
  ITGB2 (105472505): integrin beta-2 isoform X1 [K06464]
  YWHAE (105471598): 14-3-3 protein epsilon isoform X1 [K06630]
  MOB1A (105465283): MOB kinase activator 1 [K06685]
  MOB1B (105477327): MOB kinase activator 1 [K06685]
  CCN2 (105465614): connective tissue growth factor (insulin-like growth factor-binding protein 8) [K06827]
  BIRC5 (105469239): baculoviral IAP repeat-containing protein 5 isoform X1 [K08731]
  LATS1 (105489007): serine/threonine-protein kinase LATS1 isoform X1 [K08791; EC 2.7.11.1]
  LATS2 (105490304): serine/threonine-protein kinase LATS2 isoform X1 [K08791; EC 2.7.11.1]
  CSNK1D (105469335): casein kinase I isoform X1 [K08959; EC 2.7.11.1]
  CSNK1E (105464452): casein kinase I isoform X1 [K08960; EC 2.7.11.1]
  TEAD3 (105474579): transcriptional enhancer factor [K09448]
  TEAD4 (105484130): transcriptional enhancer factor [K09448]
  TEAD1 (105486900): transcriptional enhancer factor [K09448]
  TEAD2 (105497212): transcriptional enhancer factor [K09448]
  AREG (105477282): amphiregulin isoform X1 [K09782]
  RASSF1 (105480486): ras association domain-containing protein 1 isoform X1 [K09850]
  RASSF6 (105477303): Ras association domain-containing protein 6 [K09854]
  BBC3 (105478601): bcl-2-binding component 3 [K10132]
  TPRG1L (105496668): tumor protein p73 isoform X1 [K10148]
  CCND2 (105484147): G1/S-specific cyclin-D2 [K10151]
  CCND3 (105489611): G1/S-specific cyclin-D3 isoform X1 [K10152]
  DLG4 (105473169): discs large protein 4 [K11828]
  DLG2 (105468849): discs large protein 2 [K12075]
  DLG1 (105470793): disks large homolog 1 isoform X1 [K12076]
  TGFB1 (105495300): transforming growth factor beta-1 [K13375]
  TGFB2 (105493507): transforming growth factor beta-2 isoform X1 [K13376]
  TGFB3 (105495762): transforming growth factor beta-3 [K13377]
  BMPR1B (105464217): bone morphogenetic protein receptor type-1B isoform X1 [K13578; EC 2.7.11.30]
  BIRC2 (105493720): baculoviral IAP repeat-containing protein 2 isoform X1 [K16060]
  BIRC3 (105493721): baculoviral IAP repeat-containing protein 3 [K16060]
  AFP (105477306): alpha-fetoprotein [K16144]
  SCRIB (105488462): protein scribble [K16175]
  YWHAZ (105476048): 14-3-3 protein zeta/delta [K16197]
  YWHAQ (105486509): 14-3-3 protein theta [K16197]
  YWHAB (105496419): 14-3-3 protein beta/alpha [K16197]
  105498986: LOW QUALITY PROTEIN: 14-3-3 protein beta/alpha [K16197]
  YWHAH (105487193): 14-3-3 protein eta [K16198]
  YWHAG (105492763): 14-3-3 protein gamma [K16198]
  BMP6 (105487395): bone morphogenetic protein 6 [K16620]
  BMP7 (105470618): bone morphogenetic protein 7 [K16621]
  BMP8A (105494783): bone morphogenetic protein 8 [K16622]
  BMP8B (105494791): bone morphogenetic protein 8 [K16622]
  CRB2 (105463894): protein crumbs [K16681]
  CRB1 (105484660): protein crumbs [K16681]
  LIMD1 (105480335): LIM domain-containing protein 1 isoform X1 [K16682]
  WTIP (105495566): Wilms tumor protein 1-interacting protein isoform X1 [K16682]
  AJUBA (105499618): LIM domain-containing protein ajuba isoform X1 [K16682]
  NF2 (105487257): merlin isoform X1 [K16684]
  WWC1 (105480821): protein KIBRA [K16685]
  SAV1 (105481837): scaffold protein salvador [K16686]
  YAP1 (105493722): transcriptional coactivator YAP1 [K16687]
  SOX2 (105480085): transcription factor SOX2 (SOX group B) [K16796]
  GLI2 (105492465): zinc finger protein GLI2 [K16798]
  AMOT (105490487): angiomotin [K16819]
  WWTR1 (105463670): WW domain-containing transcription regulator protein 1 [K16820]
  FRMD1 (105487587): FERM domain-containing protein 1 [K16821]
  FRMD6 (105481827): FERM domain-containing protein 6 [K16822]
  TP53BP2 (105478208): apoptosis-stimulating of p53 protein 2 [K16823]
  ID2 (105486524): DNA-binding protein inhibitor ID2 [K17693]
  FGF1 (105466960): fibroblast growth factor 1 isoform X1 [K18496]
  PRKCZ (105496712): protein kinase C zeta type isoform X1 [K18952; EC 2.7.11.13]
  GDF6 (105476110): growth differentiation factor 6 [K20012]
  GDF7 (105479863): growth differentiation factor 7 [K20013]
  DLG3 (105476660): discs large protein 3 [K21098]
  BMP2 (105481543): bone morphogenetic protein 2 [K21283]
  SMAD3 (105488126): mothers against decapentaplegic homolog 3 isoform X1 [K23605]
  DLG5 (105465968): discs large protein 5 [K24050]
